One subsystem of AGORA2 Veillonella ratti ACS 216 V Col6b, a genome-scale metabolic model of Veillonella ratti ACS 216 V Col6b, version 2.01: 6 reactions and 7 genes.

reaction | equation | compartment | EC | gene rule | PMID
arabinose-5-phosphate isomerase | D-ribulose 5-phosphate(2-) <-> D-Arabinose 5-phosphate | cytosol | 5.3.1.13 | g.28045.CDS.1138 or g.28045.CDS.1386 | -
lacaldehyde reductase (R-propane-1,2-diol forming) | H+ + (R)-lactaldehyde + NADH <-> (R)-propane-1,2-diol + NAD+ | cytosol | 1.1.1.77 | g.28045.CDS.381 | -
Lacaldehyde reductase (R-propane-1,2-diol forming), NADPH | H+ + (R)-lactaldehyde + NADPH <-> (R)-propane-1,2-diol + NADP+ | cytosol | 1.1.1.21 | g.28045.CDS.558 | -
L-ribulose-5-phosphate 3-epimerase | L-Ribulose 5-phosphate <-> L-Xylulose 5-phosphate | cytosol | 5.1.3.22, 5.-.-.- | 883156.3.1868_38.peg | -
UDPglucoseNAD+ oxidoreductase | H2O + 2 NAD+ + UDPglucose <-> 3 H+ + 2 NADH + UDP-D-glucuronate | cytosol | 1.1.1.22 | g.28045.CDS.930 | -
xylose isomerase | aldehydo-D-xylose <-> D-xylulose | cytosol | 5.3.1.5 | g.28045.CDS.865 | -

Subsystem: Pentose and glucuronate interconversions